Organism: Brassica napus
Source: MapMan bin assignment (PLAZA 5.0)

Genes assigned to this bin (4):
C03p53280, C04p41750, A03p43350, A04p08090

MapMan bin: Lipid metabolism > fatty acid biosynthesis > plastidial fatty acid synthase (ptFAS) system > elongation of exogenous fatty acid chains > medium-chain acyl-ACP synthetase
Identifier: 5.1.4.6.1
Parent bin: Lipid metabolism > fatty acid biosynthesis > plastidial fatty acid synthase (ptFAS) system > elongation of exogenous fatty acid chains
